Organism: Solanum tuberosum
Source: MapMan bin assignment (Mercator4 v7, UniTato)

Genes assigned to this bin (1):
- Soltu.DM.02G028580

MapMan bin: Cell division > DNA replication > elongation > DNA polymerase alpha complex > catalytic component *(POLA1)
Identifier: 12.1.3.1.1
Parent bin: Cell division > DNA replication > elongation > DNA polymerase alpha complex
